Lysine degradation - Pelolinea submarina
KEGG pathway psub00310
Organism: Pelolinea submarina (Prokaryotes > Bacteria > Chloroflexota > Pelolinea)
Genes are placed on KEGG's reference pathway by orthology. The organism may not use every step.
Class: Metabolism > Amino acid metabolism

## Reactions
* Acetoacetyl-CoA => Acetyl-CoA. 2 Acetyl-CoA <=> CoA + Acetoacetyl-CoA (R00238, EC 2.3.1.9). Catalysed by acetyl-CoA C-acetyltransferase: Pelsub_P0186, Pelsub_P2000.
* L-Lysine <=> D-Lysine (R00460, EC 5.1.1.10). Catalysed by amino-acid racemase: Pelsub_P0475.
* Enzyme N6-(dihydrolipoyl)lysine => Enzyme N6-(lipoyl)lysine. Enzyme N6-(dihydrolipoyl)lysine + NAD+ <=> Enzyme N6-(lipoyl)lysine + NADH + H+ (R07618, EC 1.8.1.4). Catalysed by dihydrolipoyl dehydrogenase: Pelsub_P0052, Pelsub_P0152, Pelsub_P0235.
* L-Lysine <=> (3S)-3,6-Diaminohexanoate (R00461, EC 5.4.3.2). Catalysed by lysine 2,3-aminomutase: Pelsub_P0080.
* 4-Trimethylammoniobutanal => 4-Trimethylammoniobutanoate. 4-Trimethylammoniobutanal + NAD+ + H2O <=> 4-Trimethylammoniobutanoate + NADH + H+ (R03283, EC 1.2.1.3). Catalysed by aldehyde dehydrogenase (NAD+): Pelsub_P2606.
